A KEGG organism pathway
Organism: Oreochromis niloticus (Nile tilapia) (Eukaryotes > Animals > Fishes > other Teleostei)
Genes are placed on KEGG's reference pathway by orthology. The organism may not use every step.

Reaction sequence 1
1) Tetrahydrofolate <=> 5,10-Methylenetetrahydrofolate. 5,10-Methylenetetrahydrofolate + Glycine + H2O <=> Tetrahydrofolate + L-Serine (R00945, EC 2.1.2.1). Catalysed by glycine hydroxymethyltransferase: 100690586, 100691894, shmt2 (100695852), shmt1 (100703155).
2) 5,10-Methylenetetrahydrofolate <=> 5,10-Methenyltetrahydrofolate. 5,10-Methylenetetrahydrofolate + NADP+ <=> 5,10-Methenyltetrahydrofolate + NADPH (R01220, EC 1.5.1.5). Catalysed by methylenetetrahydrofolate dehydrogenase (NADP+) / methenyltetrahydrofolate cyclohydrolase / formyltetrahydrofolate synthetase: mthfd1b (100709978). Alternatively: 5,10-Methylenetetrahydrofolate + NAD+ <=> 5,10-Methenyltetrahydrofolate + NADH (R01218, EC 1.5.1.15). Catalysed by methylenetetrahydrofolate dehydrogenase(NAD+) / 5,10-methenyltetrahydrofolate cyclohydrolase: mthfd2 (100702918), mthfd2l (100709995).
3) 5,10-Methenyltetrahydrofolate <=> 10-Formyltetrahydrofolate. 5,10-Methenyltetrahydrofolate + H2O <=> 10-Formyltetrahydrofolate + H+ (R01655, EC 3.5.4.9). Catalysed by methylenetetrahydrofolate dehydrogenase (NADP+) / methenyltetrahydrofolate cyclohydrolase / formyltetrahydrofolate synthetase: mthfd1b; methylenetetrahydrofolate dehydrogenase(NAD+) / 5,10-methenyltetrahydrofolate cyclohydrolase: mthfd2, mthfd2l.
4) 10-Formyltetrahydrofolate <=> Tetrahydrofolate. Tetrahydrofolate + Formate + ATP <=> ADP + Orthophosphate + 10-Formyltetrahydrofolate (R00943, EC 6.3.4.3). Catalysed by methylenetetrahydrofolate dehydrogenase (NADP+) / methenyltetrahydrofolate cyclohydrolase / formyltetrahydrofolate synthetase: mthfd1b; monofunctional C1-tetrahydrofolate synthase, mitochondrial: mthfd1l (100699583).

Reaction sequence 2
1) L-Methionine => S-Adenosyl-L-methionine. Orthophosphate + Diphosphate + S-Adenosyl-L-methionine <=> ATP + L-Methionine + H2O (R00177, EC 2.5.1.6). Catalysed by S-adenosylmethionine synthetase: mat2b (100695434), 100697074, mat2al (100699062), mat2aa (100702352), mat2ab (100703457), mat1a (100709625).
2) S-Adenosyl-L-methionine => S-Adenosyl-L-homocysteine. S-Adenosyl-L-methionine + DNA cytosine <=> S-Adenosyl-L-homocysteine + 5-Methylcytosine in DNA (R04858, EC 2.1.1.37). Catalysed by DNA (cytosine-5)-methyltransferase 1: dnmt1 (100706458); DNA (cytosine-5)-methyltransferase 3: 100693331, 100702269.
3) S-Adenosyl-L-homocysteine => L-Homocysteine. S-Adenosyl-L-homocysteine + H2O <=> Adenosine + L-Homocysteine (R00192, EC 3.13.2.1). Catalysed by adenosylhomocysteinase: 100690806, 100693502, ahcy (100695308), ahcyl2b (100698770), ahcyl1 (100704337).
4) L-Serine + L-Homocysteine => L-Cystathionine. L-Serine + L-Homocysteine <=> L-Cystathionine + H2O (R01290, EC 4.2.1.22). Catalysed by cystathionine beta-synthase: 100707752.

Reaction sequence 3
1) Choline => Betaine aldehyde. Choline + Acceptor <=> Betaine aldehyde + Reduced acceptor (R01025, EC 1.1.99.1). Catalysed by choline dehydrogenase: chdh (100711832).
2) Betaine aldehyde => Betaine. Betaine aldehyde + NAD+ + H2O <=> Betaine + NADH + 2 H+ (R02565, EC 1.2.1.8). Catalysed by aldehyde dehydrogenase family 7 member A1: aldh7a1 (100699093). Alternatively: Betaine aldehyde + NADP+ + H2O <=> Betaine + NADPH + 2 H+ (R02566, EC 1.2.1.8). Catalysed by aldehyde dehydrogenase family 7 member A1: aldh7a1.

Reaction sequence 4
1) Betaine => N,N-Dimethylglycine. Betaine + L-Homocysteine <=> N,N-Dimethylglycine + L-Methionine (R02821, EC 2.1.1.5). Catalysed by betaine-homocysteine S-methyltransferase: bhmt (100704302), 100705166, 100705436.
2) N,N-Dimethylglycine => Sarcosine. N,N-Dimethylglycine + Tetrahydrofolate + Electron-transferring flavoprotein <=> Sarcosine + 5,10-Methylenetetrahydrofolate + Reduced electron-transferring flavoprotein (R01565, EC 1.5.8.4). Catalysed by dimethylglycine dehydrogenase: dmgdh (100707764).
3) Sarcosine => Glycine. Sarcosine + Tetrahydrofolate + Electron-transferring flavoprotein <=> Glycine + 5,10-Methylenetetrahydrofolate + Reduced electron-transferring flavoprotein (R00611, EC 1.5.8.3). Catalysed by sarcosine dehydrogenase: sardh (100708425).

Further reactions
  L-Cystathionine => L-Cysteine. L-Cystathionine + H2O <=> L-Cysteine + Ammonia + 2-Oxobutanoate (R01001, EC 4.4.1.1). Catalysed by cystathionine gamma-lyase: cth (100710175).
  5-Methyltetrahydrofolate <=> Tetrahydrofolate. 5-Methyltetrahydrofolate + L-Homocysteine <=> Tetrahydrofolate + L-Methionine (R00946, EC 2.1.1.13). Catalysed by 5-methyltetrahydrofolate--homocysteine methyltransferase: mtr (100693817).
  Tetrahydrofolate <=> 5,10-Methylenetetrahydrofolate. [Protein]-S8-aminomethyldihydrolipoyllysine + Tetrahydrofolate <=> Dihydrolipoylprotein + 5,10-Methylenetetrahydrofolate + Ammonia (R04125, EC 2.1.2.10). Catalysed by glycine cleavage system T protein (aminomethyltransferase): amt (100709695).
  5,10-Methylenetetrahydrofolate => 5-Methyltetrahydrofolate. 5-Methyltetrahydrofolate + NADP+ <=> 5,10-Methylenetetrahydrofolate + NADPH + H+ (R01224, EC 1.5.1.53). Catalysed by methylenetetrahydrofolate reductase (NADPH): mthfr (100706052).
  5,10-Methylenetetrahydrofolate <=> Dihydrofolate. dUMP + 5,10-Methylenetetrahydrofolate <=> Dihydrofolate + dTMP (R02101, EC 2.1.1.45). Catalysed by thymidylate synthase: tyms (100709669).
  Dihydrofolate <=> Tetrahydrofolate. Tetrahydrofolate + NAD+ <=> Dihydrofolate + NADH + H+ (R00936, EC 1.5.1.3). Catalysed by dihydrofolate reductase: dhfr (100695790), zgc:153031 (100703984).
  Dihydrofolate <=> Tetrahydrofolate. Tetrahydrofolate + NADP+ <=> Dihydrofolate + NADPH + H+ (R00939, EC 1.5.1.3). Catalysed by dihydrofolate reductase: dhfr, zgc:153031.
  5,10-Methenyltetrahydrofolate => Folinic acid. Folinic acid <=> 5,10-Methenyltetrahydrofolate + H2O (R02300, EC 2.1.2.10). Catalysed by glycine cleavage system T protein (aminomethyltransferase): amt.
  Folinic acid => 5,10-Methenyltetrahydrofolate. ATP + Folinic acid + H+ <=> ADP + Orthophosphate + 5,10-Methenyltetrahydrofolate (R02301, EC 6.3.3.2). Catalysed by 5-formyltetrahydrofolate cyclo-ligase: mthfs (100701400).
  5,10-Methenyltetrahydrofolate <=> 5-Formiminotetrahydrofolate. 5-Formiminotetrahydrofolate + H+ <=> 5,10-Methenyltetrahydrofolate + Ammonia (R02302, EC 4.3.1.4). Catalysed by glutamate formiminotransferase / formiminotetrahydrofolate cyclodeaminase: ftcd (100690779).
  5-Formiminotetrahydrofolate <=> Tetrahydrofolate. 5-Formiminotetrahydrofolate + L-Glutamate <=> Tetrahydrofolate + N-Formimino-L-glutamate (R02287, EC 2.1.2.5). Catalysed by glutamate formiminotransferase / formiminotetrahydrofolate cyclodeaminase: ftcd.
  5,10-Methenyltetrahydrofolate => Tetrahydrofolate. 5'-Phosphoribosylglycinamide + 5,10-Methenyltetrahydrofolate + H2O <=> 5'-Phosphoribosyl-N-formylglycinamide + Tetrahydrofolate (R04326, EC 2.1.2.2). Catalysed by phosphoribosylamine--glycine ligase / phosphoribosylglycinamide formyltransferase / phosphoribosylformylglycinamidine cyclo-ligase: gart (100706422).
  Folinic acid => Tetrahydrofolate. Folinic acid + L-Glutamate <=> Tetrahydrofolate + N-Formyl-L-glutamate (R03189, EC 2.1.2.5). Catalysed by glutamate formiminotransferase / formiminotetrahydrofolate cyclodeaminase: ftcd.
  10-Formyltetrahydrofolate => Tetrahydrofolate. 10-Formyltetrahydrofolate + NADP+ + H2O <=> Tetrahydrofolate + CO2 + NADPH + H+ (R00941, EC 1.5.1.6). Catalysed by formyltetrahydrofolate dehydrogenase: aldh1l1 (100704523), aldh1l2 (100710779).
  10-Formyltetrahydrofolate <=> Tetrahydrofolate. 10-Formyltetrahydrofolate + 5'-Phosphoribosylglycinamide <=> Tetrahydrofolate + 5'-Phosphoribosyl-N-formylglycinamide (R04325, EC 2.1.2.2). Catalysed by phosphoribosylamine--glycine ligase / phosphoribosylglycinamide formyltransferase / phosphoribosylformylglycinamidine cyclo-ligase: gart.
  10-Formyltetrahydrofolate <=> Tetrahydrofolate. 10-Formyltetrahydrofolate + 1-(5'-Phosphoribosyl)-5-amino-4-imidazolecarboxamide <=> Tetrahydrofolate + 1-(5'-Phosphoribosyl)-5-formamido-4-imidazolecarboxamide (R04560, EC 2.1.2.3). Catalysed by phosphoribosylaminoimidazolecarboxamide formyltransferase / IMP cyclohydrolase: atic (100701729).
  Glycine + S-Adenosyl-L-methionine => Sarcosine + S-Adenosyl-L-homocysteine. S-Adenosyl-L-methionine + Glycine <=> S-Adenosyl-L-homocysteine + Sarcosine (R00367, EC 2.1.1.20). Catalysed by glycine N-methyltransferase: gnmt (100706279).
  L-Homocysteine => L-Methionine. S-Methyl-L-methionine + L-Homocysteine <=> 2 L-Methionine (R11063, EC 2.1.1.10). Catalysed by homocysteine S-methyltransferase: zgc:172121 (100695211).
  Folate => Tetrahydrofolate. Tetrahydrofolate + 2 NAD+ <=> Folate + 2 NADH + 2 H+ (R00937, EC 1.5.1.3). Catalysed by dihydrofolate reductase: dhfr, zgc:153031.
  Folate => Tetrahydrofolate. Tetrahydrofolate + 2 NADP+ <=> Folate + 2 NADPH + 2 H+ (R00940, EC 1.5.1.3). Catalysed by dihydrofolate reductase: dhfr, zgc:153031.
  Folate <=> Dihydrofolate. Dihydrofolate + NAD+ <=> Folate + NADH + H+ (R02235, EC 1.5.1.3). Catalysed by dihydrofolate reductase: dhfr, zgc:153031.
  Folate <=> Dihydrofolate. Dihydrofolate + NADP+ <=> Folate + NADPH + H+ (R02236, EC 1.5.1.3). Catalysed by dihydrofolate reductase: dhfr, zgc:153031.

Other genes on the map
  gldc (100692106): glycine dehydrogenase (decarboxylating), mitochondrial [K00281; EC 1.4.4.2]
  dld (100705559): dihydrolipoyl dehydrogenase, mitochondrial [K00382; EC 1.8.1.4]
  100702337: glycine cleavage system H protein [K02437]
  gcshb (100712533): glycine cleavage system H protein [K02437]

Name of this pathway: One carbon pool by folate - Oreochromis niloticus (Nile tilapia)
KEGG pathway onl00670
Class: Metabolism > Metabolism of cofactors and vitamins

Modules complete in this genome
  Methionine degradation (M00035)
  C1-unit interconversion, eukaryotes (M00141)
  Cysteine biosynthesis, homocysteine + serine => cysteine (M00338)
  Betaine biosynthesis, choline => betaine (M00555)
  Glycine cleavage system (M00621)
  Betaine metabolism, animals, betaine => glycine (M00974)
